AMP biosynthesis via salvage pathway in Trichoderma citrinoviride

Class: Purine metabolism. Proteins placed by automatic annotation (unreviewed entries).

Sub-pathway: AMP from adenine
Step 1 of 1: adenine phosphoribosyltransferase (EC 2.4.2.7). Genes: BBK36DRAFT_1195268 (A0A2T4BG22)
  AMP + diphosphate = 5-phospho-alpha-D-ribose 1-diphosphate + adenine [RHEA:16609]

Sub-pathway: AMP from adenosine
Step 1 of 1: adenosine kinase (EC 2.7.1.20). Genes: BBK36DRAFT_1116581 (A0A2T4BDI9)
  adenosine + ATP = AMP + ADP + H(+) [RHEA:20824]
